# Zimmermann-Laband Syndrome 1

Organism: Mus musculus
Source: Rat Genome Database disease ontology annotations
Evidence codes: ISO sequence orthology

Genes annotated directly (1):
- Kcnh1 (potassium voltage-gated channel, subfamily H (eag-related), member 1): ISO from OMIM; ISO from ClinVar PMID:16199547

Identifier: DOID:9002680
Synonyms: gingival fibromatosis with abnormal fingers, fingernails, nose and ears, and splenomegaly; ZLS1
Parent terms: is a Zimmerman Laband Syndrome
